One subsystem of EMBL GEMs Stigmatella aurantiaca DW4 3 1, a genome-scale metabolic model of Stigmatella aurantiaca DW4 3 1: 112 reactions and 71 genes.
The model file names no subsystems; reactions are grouped by the subsystem or pathway that their identifiers have in BiGG, VMH, KEGG or MetaCyc, so a group may be only a fragment of its pathway.

1. 2',3'-cyclic-nucleotide phosphodiesterase (UMP) (periplasm), EC 3.1.4.16
   2',3'-Cyclic UMP + H2O -> 3'-UMP + H+  (periplasm)
   Genes: WP_002617224.1

2. 3'-nucleotidase (UMP) (periplasm), EC 3.1.3.6
   3'-UMP + H2O -> Phosphate + Uridine  (periplasm)
   Genes: WP_002617224.1

3. 2',3'-cyclic-nucleotide phosphodiesterase (CMP) (periplasm), EC 3.1.4.16
   2',3'-Cyclic CMP + H2O -> 3'-cmp + H+  (periplasm)
   Genes: WP_002617224.1

4. 3'-nucleotidase (CMP) (periplasm), EC 3.1.3.6
   3'-cmp + H2O -> Cytidine + Phosphate  (periplasm)
   Genes: WP_002617224.1

5. 2',3'-cyclic-nucleotide phosphodiesterase (AMP) (periplasm), EC 3.1.4.16
   2',3'-Cyclic AMP + H2O -> 3'-AMP + H+  (periplasm)
   Genes: WP_002617224.1

6. 3'-nucleotidase (AMP) (periplasm), EC 3.1.3.6
   3'-AMP + H2O -> Adenosine + Phosphate  (periplasm)
   Genes: WP_002617224.1

7. 2',3'-cyclic-nucleotide phosphodiesterase (GMP) (periplasm), EC 3.1.4.16
   2',3'-Cyclic GMP + H2O -> 3'-GMP + H+  (periplasm)
   Genes: WP_002617224.1

8. 3'-nucleotidase (GMP) (periplasm), EC 3.1.3.6
   3'-GMP + H2O -> Guanosine + Phosphate  (periplasm)
   Genes: WP_002617224.1

9. Adenylate kinase, EC 2.7.4.3
   AMP + ATP <-> 2 ADP  (cytosol)
   Genes: WP_002613978.1 or WP_002614790.1

10. Adentylate kinase (GTP), EC 2.7.4.4
   AMP + GTP <-> ADP + GDP  (cytosol)
   Genes: WP_002613978.1 or WP_002614790.1

11. Adenylate cyclase, EC 4.6.1.1
   ATP -> CAMP + Diphosphate  (cytosol)
   Genes: WP_002611577.1 or WP_002616196.1 or WP_013374313.1 or WP_013376378.1 or WP_013377538.1 or WP_037584084.1

12. 3',5'-cyclic-nucleotide phosphodiesterase, EC 3.1.4.53
   CAMP + H2O -> AMP + H+  (cytosol)
   Genes: WP_002616857.1

13. ATP amine hydrolysis (spontaneous), EC 3.5.4.18
   ATP + H+ + H2O -> ITP + Ammonium  (cytosol)
   Genes: none (spontaneous)

14. Adentylate kinase (ITP)
   AMP + ITP <-> ADP + IDP  (cytosol)
   Genes: WP_002613978.1 or WP_002614790.1

15. Nucleoside-triphosphatase (ITP), EC 3.6.1.5
   H2O + ITP -> H+ + IDP + Phosphate  (cytosol)
   Genes: WP_002615473.1

16. Nucleoside triphosphate pyrophosphorylase (itp), EC 3.6.1.8
   H2O + ITP -> H+ + IMP + Diphosphate  (cytosol)
   Genes: WP_013375446.1

17. 5'-nucleotidase (IMP), EC 3.1.3.5
   H2O + IMP -> Inosine + Phosphate  (cytosol)
   Genes: WP_002616200.1 or WP_013374277.1 or WP_081465977.1

18. Purine-nucleoside phosphorylase (Inosine), EC 2.4.2.15
   Inosine + Phosphate <-> Hypoxanthine + Alpha-D-Ribose 1-phosphate  (cytosol)
   Genes: WP_002612248.1 or WP_013376674.1

19. Hypoxanthine dehydrogenase, EC 1.17.1.4
   H2O + Hypoxanthine + NAD+ -> H+ + NADH + Xanthine  (cytosol)
   Genes: WP_002612566.1 or WP_013378240.1 or WP_013378241.1 or (WP_013375178.1 and WP_013375179.1)

20. Purine-nucleoside phosphorylase (Xanthosine), EC 2.4.2.1
   Phosphate + Xanthosine <-> Alpha-D-Ribose 1-phosphate + Xanthine  (cytosol)
   Genes: WP_002612248.1 or WP_013376674.1

21. Purine-nucleoside phosphorylase (Adenosine), EC 2.4.2.1
   Adenosine + Phosphate <-> Adenine + Alpha-D-Ribose 1-phosphate  (cytosol)
   Genes: WP_002612248.1 or WP_013376674.1

22. Adenine phosphoribosyltransferase, EC 2.4.2.8
   Adenine + 5-Phospho-alpha-D-ribose 1-diphosphate -> AMP + Diphosphate  (cytosol)
   Genes: WP_002617675.1

23. Purine-nucleoside phosphorylase (Deoxyadenosine), EC 2.4.2.1
   Deoxyadenosine + Phosphate <-> 2-Deoxy-D-ribose 1-phosphate + Adenine  (cytosol)
   Genes: WP_002612248.1 or WP_013376674.1

24. Deoxyuridine phosphorylase, EC 2.4.2.4
   Deoxyuridine + Phosphate <-> 2-Deoxy-D-ribose 1-phosphate + Uracil  (cytosol)
   Genes: WP_002612248.1 or WP_013376674.1 or WP_013377276.1

25. Purine-nucleoside phosphorylase (Deoxyguanosine), EC 2.4.2.4
   Deoxyguanosine + Phosphate <-> 2-Deoxy-D-ribose 1-phosphate + Guanine  (cytosol)
   Genes: WP_002612248.1 or WP_013376674.1

26. Purine-nucleoside phosphorylase (Deoxyinosine), EC 2.4.2.4
   Deoxyinosine + Phosphate <-> 2-Deoxy-D-ribose 1-phosphate + Hypoxanthine  (cytosol)
   Genes: WP_002612248.1 or WP_013376674.1

27. Thymidine phosphorylase, EC 2.4.2.4
   Phosphate + Thymidine <-> 2-Deoxy-D-ribose 1-phosphate + Thymine  (cytosol)
   Genes: WP_013377276.1

28. Hypoxanthine phosphoribosyltransferase (Hypoxanthine), EC 2.4.2.8
   Hypoxanthine + 5-Phospho-alpha-D-ribose 1-diphosphate -> IMP + Diphosphate  (cytosol)
   Genes: WP_002613697.1 or WP_013377001.1

29. Guanine phosphoribosyltransferase, EC 2.4.2.8
   Guanine + 5-Phospho-alpha-D-ribose 1-diphosphate -> GMP + Diphosphate  (cytosol)
   Genes: WP_002613697.1 or WP_002617675.1 or WP_013377001.1

30. Guanylate kinase (GMP:ATP), EC 2.7.4.8
   ATP + GMP <-> ADP + GDP  (cytosol)
   Genes: WP_002615926.1

31. 5'-nucleotidase (GMP), EC 3.1.3.5
   GMP + H2O -> Guanosine + Phosphate  (cytosol)
   Genes: WP_002616200.1 or WP_002617224.1 or WP_081465977.1

32. Purine-nucleoside phosphorylase (Guanosine), EC 2.4.2.15
   Guanosine + Phosphate <-> Guanine + Alpha-D-Ribose 1-phosphate  (cytosol)
   Genes: WP_002612248.1 or WP_013376674.1

33. Pyrimidine-nucleoside phosphorylase (uracil), EC 2.4.2.3
   Phosphate + Uridine <-> Alpha-D-Ribose 1-phosphate + Uracil  (cytosol)
   Genes: WP_013377276.1

34. Dihydrouracil dehydrogenase (NAD), EC 1.3.1.1
   5,6-dihydrouracil + NAD+ <-> H+ + NADH + Uracil  (cytosol)

35. Uracil phosphoribosyltransferase, EC 2.4.2.9
   5-Phospho-alpha-D-ribose 1-diphosphate + Uracil -> Diphosphate + UMP  (cytosol)
   Genes: WP_013373998.1

36. 5'-nucleotidase (UMP), EC 3.1.3.5
   H2O + UMP -> Phosphate + Uridine  (cytosol)
   Genes: WP_002616200.1 or WP_002617224.1 or WP_002618501.1 or WP_013374277.1 or WP_081465977.1

37. Uridine kinase  ATPUridine, EC 2.7.1.48
   ATP + Uridine -> ADP + H+ + UMP  (cytosol)
   Genes: WP_002611449.1

38. UMP kinase, EC 2.7.4.4
   ATP + UMP <-> ADP + UDP  (cytosol)
   Genes: WP_013376290.1 or WP_013377097.1

39. Uridine kinase (GTP:Uridine), EC 2.7.1.48
   GTP + Uridine -> GDP + H+ + UMP  (cytosol)
   Genes: WP_002611449.1

40. Xanthine dehydrogenase, EC 1.17.1.4
   H2O + NAD+ + Xanthine -> H+ + NADH + Urate  (cytosol)
   Genes: WP_002612566.1 or WP_013378240.1 or WP_013378241.1 or (WP_013375178.1 and WP_013375179.1)

41. Xanthine phosphoribosyltransferase, EC 2.4.2.8
   5-Phospho-alpha-D-ribose 1-diphosphate + Xanthine -> Diphosphate + Xanthosine 5'-phosphate  (cytosol)
   Genes: WP_002613697.1

42. 5'-nucleotidase (XMP), EC 3.1.3.5
   H2O + Xanthosine 5'-phosphate -> Phosphate + Xanthosine  (cytosol)
   Genes: WP_002616200.1 or WP_002617224.1 or WP_013374277.1 or WP_081465977.1

43. Cytosine deaminase, EC 3.5.4.1
   Cytosine + H+ + H2O -> Ammonium + Uracil  (cytosol)
   Genes: WP_013375389.1

44. Cytidylate kinase (CMP), EC 2.7.4.25
   ATP + CMP <-> ADP + CDP  (cytosol)
   Genes: WP_013376290.1

45. Nucleoside-diphosphate kinase (ATP:CDP), EC 2.7.4.6
   ATP + CDP <-> ADP + CTP  (cytosol)
   Genes: WP_002613978.1 or WP_002615883.1

46. Nucleoside-triphosphatase (CTP), EC 3.6.1.5
   CTP + H2O -> CDP + H+ + Phosphate  (cytosol)
   Genes: WP_002615473.1

47. Pyruvate kinase(4), EC 2.7.1.40
   CDP + H+ + Phosphoenolpyruvate -> CTP + Pyruvate  (cytosol)
   Genes: WP_013377520.1

48. Nucleoside triphosphate pyrophosphorylase (ctp), EC 3.6.1.8
   CTP + H2O -> CMP + H+ + Diphosphate  (cytosol)
   Genes: WP_002612949.1 or WP_013376873.1 or WP_037583882.1

49. Ribonucleoside-diphosphate reductase (CDP), EC 1.17.4.1
   CDP + Reduced thioredoxin -> DCDP + H2O + Oxidized thioredoxin  (cytosol)
   Genes: WP_002611544.1 or WP_002618737.1 or WP_002620160.1 or (WP_013377000.1 and WP_075298652.1)

50. Cytidylate kinase (dCMP), EC 2.7.4.25
   ATP + DCMP <-> ADP + DCDP  (cytosol)
   Genes: WP_013376290.1

51. Nucleoside-diphosphate kinase (ATP:dCDP), EC 2.7.4.6
   ATP + DCDP <-> ADP + DCTP  (cytosol)
   Genes: WP_002613978.1 or WP_002615883.1

52. Nucleoside triphosphate pyrophosphorylase (dctp), EC 3.6.1.65
   DCTP + H2O -> DCMP + H+ + Diphosphate  (cytosol)
   Genes: WP_002612949.1 or WP_013376873.1 or WP_037583882.1

53. 5'-nucleotidase (dCMP), EC 3.1.3.89
   DCMP + H2O -> Deoxycytidine + Phosphate  (cytosol)
   Genes: WP_002612101.1 or WP_002616200.1 or WP_002617224.1 or WP_013374277.1

54. Deoxycytidine deaminase, EC 3.5.4.5
   Deoxycytidine + H+ + H2O -> Deoxyuridine + Ammonium  (cytosol)
   Genes: WP_002612219.1

55. Deoxyuridine kinase (ATP:Deoxyuridine), EC 2.7.1.21
   ATP + Deoxyuridine -> ADP + DUMP + H+  (cytosol)
   Genes: WP_002614806.1 or WP_002617750.1

56. 5'-nucleotidase (dUMP), EC 3.1.3.89
   DUMP + H2O -> Deoxyuridine + Phosphate  (cytosol)
   Genes: WP_002612101.1 or WP_002616200.1 or WP_002617224.1 or WP_002618501.1 or WP_013374277.1

57. Thymidylate synthase, EC 2.1.1.45
   DUMP + 5,10-Methylenetetrahydrofolate -> 7,8-Dihydrofolate + DTMP  (cytosol)
   Genes: WP_002610880.1

58. DTMP kinase, EC 2.7.4.9
   ATP + DTMP <-> ADP + DTDP  (cytosol)
   Genes: WP_002615717.1 or WP_002616065.1

59. Nucleoside-diphosphate kinase (ATP:dTDP), EC 2.7.4.6
   ATP + DTDP <-> ADP + DTTP  (cytosol)
   Genes: WP_002613978.1 or WP_002615883.1

60. Nucleoside triphosphate pyrophosphorylase (dttp), EC 3.6.1.19
   DTTP + H2O -> DTMP + H+ + Diphosphate  (cytosol)
   Genes: WP_013376873.1

61. 5'-nucleotidase (dTMP), EC 3.1.3.89
   DTMP + H2O -> Phosphate + Thymidine  (cytosol)
   Genes: WP_002612101.1 or WP_002616200.1 or WP_002617224.1 or WP_002618501.1 or WP_013374277.1

62. Thymidine kinase (ATP:thymidine), EC 2.7.1.21
   ATP + Thymidine -> ADP + DTMP + H+  (cytosol)
   Genes: WP_002614806.1 or WP_002617750.1

63. Uridylate kinase (dUMP), EC 2.7.4.9
   ATP + DUMP <-> ADP + DUDP  (cytosol)
   Genes: WP_002616065.1

64. Nucleoside-diphosphate kinase (ATP:dUDP), EC 2.7.4.6
   ATP + DUDP <-> ADP + DUTP  (cytosol)
   Genes: WP_002613978.1 or WP_002615883.1

65. DUTP diphosphatase, EC 3.6.1.23
   DUTP + H2O -> DUMP + H+ + Diphosphate  (cytosol)
   Genes: WP_002611063.1

66. Diguanylate cyclase
   2 GTP -> 2 Diphosphate + Cyclic diguanosine monophosphate  (cytosol)
   Genes: WP_002614921.1 or WP_002615258.1 or WP_002615977.1 or WP_002617951.1 or WP_002618133.1 or WP_002619944.1 or WP_013375710.1 or WP_013376783.1 or WP_037583627.1 or WP_049805107.1

67. GTP diphosphohydrolase, EC 3.6.1.5
   GTP + 2 H2O -> GMP + 2 H+ + 2 Phosphate  (cytosol)
   Genes: WP_002617476.1

68. GTP amine hydrolysis (spontaneous)
   GTP + H+ + H2O -> Ammonium + XTP  (cytosol)
   Genes: none (spontaneous)

69. Nucleoside triphosphate pyrophosphorylase (xtp), EC 3.6.1.66
   H2O + XTP -> H+ + Diphosphate + Xanthosine 5'-phosphate  (cytosol)
   Genes: WP_013375446.1

70. Linear diguanylate phosphodiesterase
   H2O + 5-Phosphoguanylyl(3->5)guanosine -> 2 GMP + H+  (cytosol)

71. Nucleoside-diphosphate kinase (ATP:GDP), EC 2.7.4.6
   ATP + GDP <-> ADP + GTP  (cytosol)
   Genes: WP_002613978.1 or WP_002615883.1

72. Nucleoside-diphosphate kinase (ATP:UDP), EC 2.7.4.6
   ATP + UDP <-> ADP + UTP  (cytosol)
   Genes: WP_002613978.1 or WP_002615883.1

73. Nucleoside triphosphate pyrophosphorylase (utp), EC 3.6.1.8
   H2O + UTP -> H+ + Diphosphate + UMP  (cytosol)
   Genes: WP_013376873.1

74. Nicotinate-nucleotide adenylyltransferase, EC 2.7.7.18
   ATP + H+ + Nicotinate D-ribonucleotide <-> Deamino-NAD+ + Diphosphate  (cytosol)
   Genes: WP_013376372.1

75. 5'-nucleotidase (XMP), EC 3.1.3.5
   H2O + Xanthosine 5'-phosphate -> Phosphate + Xanthosine  (periplasm)
   Genes: WP_002616063.1

76. 5'-nucleotidase (IMP), EC 3.1.3.5
   H2O + IMP -> Inosine + Phosphate  (periplasm)
   Genes: WP_002616063.1

77. 5'-nucleotidase (UMP), EC 3.1.3.5
   H2O + UMP -> Phosphate + Uridine  (periplasm)
   Genes: WP_002616063.1

78. 5'-nucleotidase (dCMP), EC 3.1.3.89
   DCMP + H2O -> Deoxycytidine + Phosphate  (periplasm)
   Genes: WP_002616063.1

79. 5'-nucleotidase (CMP), EC 3.1.3.91
   CMP + H2O -> Cytidine + Phosphate  (cytosol)
   Genes: WP_002616200.1 or WP_002617224.1 or WP_013374277.1 or WP_081465977.1

80. Cytidine deaminase, EC 3.5.4.5
   Cytidine + H+ + H2O -> Ammonium + Uridine  (cytosol)
   Genes: WP_002612219.1

81. ATP:cytidine 5'-phosphotransferase, EC 2.7.1.48
   ATP + Cytidine -> ADP + CMP + H+  (cytosol)
   Genes: WP_002611449.1

82. Cytidine kinase (GTP), EC 2.7.1.48
   Cytidine + GTP -> CMP + GDP + H+  (cytosol)
   Genes: WP_002611449.1

83. 5'-nucleotidase (CMP), EC 3.1.3.91
   CMP + H2O -> Cytidine + Phosphate  (periplasm)
   Genes: WP_002616063.1

84. 5'-nucleotidase (dTMP), EC 3.1.3.89
   DTMP + H2O -> Phosphate + Thymidine  (periplasm)
   Genes: WP_002616063.1

85. 5'-nucleotidase (dAMP), EC 3.1.3.89
   DAMP + H2O -> Deoxyadenosine + Phosphate  (periplasm)
   Genes: WP_002616063.1

86. 5'-nucleotidase (AMP), EC 3.1.3.5
   AMP + H2O -> Adenosine + Phosphate  (cytosol)
   Genes: WP_002616200.1 or WP_002617224.1 or WP_013374277.1 or WP_081465977.1

87. Adenosine deaminase, EC 3.5.4.4
   Adenosine + H+ + H2O -> Inosine + Ammonium  (cytosol)
   Genes: WP_002612820.1 or WP_013376590.1 or WP_037582968.1 or WP_037583524.1

88. Adenosine kinase, EC 2.7.1.74
   Adenosine + ATP -> ADP + AMP + H+  (cytosol)
   Genes: WP_002613978.1 or WP_002614790.1 or WP_002619231.1 or WP_013375893.1

89. 5'-nucleotidase (AMP), EC 3.1.3.5
   AMP + H2O -> Adenosine + Phosphate  (periplasm)
   Genes: WP_002616063.1

90. 5'-nucleotidase (dGMP), EC 3.1.3.89
   DGMP + H2O -> Deoxyguanosine + Phosphate  (periplasm)
   Genes: WP_002616063.1

91. 5'-nucleotidase (GMP), EC 3.1.3.5
   GMP + H2O -> Guanosine + Phosphate  (periplasm)
   Genes: WP_002616063.1

92. Nucleoside-triphosphatase (GTP), EC 3.6.5.6
   GTP + H2O -> GDP + H+ + Phosphate  (cytosol)
   Genes: WP_002615473.1

93. Nucleoside triphosphate pyrophosphorylase (gtp), EC 3.6.1.8
   GTP + H2O -> GMP + H+ + Diphosphate  (cytosol)
   Genes: WP_013376873.1

94. Nucleoside triphosphate pyrophosphorylase (atp), EC 3.6.1.8
   ATP + H2O -> AMP + H+ + Diphosphate  (cytosol)
   Genes: WP_013376873.1

95. Pyruvate kinase(2), EC 2.7.1.40
   H+ + Phosphoenolpyruvate + UDP -> Pyruvate + UTP  (cytosol)
   Genes: WP_013377520.1

96. Pyruvate kinase(3), EC 2.7.1.40
   GDP + H+ + Phosphoenolpyruvate -> GTP + Pyruvate  (cytosol)
   Genes: WP_013377520.1

97. Ribonucleoside-diphosphate reductase (ADP), EC 1.17.4.1
   ADP + Reduced thioredoxin -> DADP + H2O + Oxidized thioredoxin  (cytosol)
   Genes: WP_002611544.1 or WP_002618737.1 or WP_002620160.1 or (WP_013377000.1 and WP_075298652.1)

98. Deoxyadenylate kinase, EC 2.7.4.3
   ATP + DAMP <-> ADP + DADP  (cytosol)
   Genes: WP_002613978.1 or WP_002614790.1 or WP_013376008.1

99. Nucleoside-diphosphate kinase (ATP:dADP), EC 2.7.4.6
   ATP + DADP <-> ADP + DATP  (cytosol)
   Genes: WP_002613978.1 or WP_002615883.1

100. DATP amine hydrolysis (spontaneous)
   DATP + H+ + H2O -> DITP + Ammonium  (cytosol)
   Genes: none (spontaneous)

101. Nucleoside triphosphate pyrophosphorylase (ditp), EC 3.6.1.66
   DITP + H2O -> DIMP + H+ + Diphosphate  (cytosol)
   Genes: WP_013375446.1

102. 5'-nucleotidase (dIMP)
   DIMP + H2O -> Deoxyinosine + Phosphate  (cytosol)
   Genes: WP_002612101.1 or WP_002616200.1

103. Nucleoside triphosphate pyrophosphorylase (datp), EC 3.6.1.19
   DATP + H2O -> DAMP + H+ + Diphosphate  (cytosol)
   Genes: WP_013376873.1

104. 5'-nucleotidase (dAMP), EC 3.1.3.89
   DAMP + H2O -> Deoxyadenosine + Phosphate  (cytosol)
   Genes: WP_002612101.1 or WP_002616200.1 or WP_002617224.1 or WP_013374277.1

105. Deoxyadenosine deaminase, EC 3.5.4.4
   Deoxyadenosine + H+ + H2O -> Deoxyinosine + Ammonium  (cytosol)
   Genes: WP_002612820.1 or WP_013376590.1 or WP_037582968.1

106. Ribonucleoside-diphosphate reductase (GDP), EC 1.17.4.1
   GDP + Reduced thioredoxin -> DGDP + H2O + Oxidized thioredoxin  (cytosol)
   Genes: WP_002611544.1 or WP_002618737.1 or WP_002620160.1 or (WP_013377000.1 and WP_075298652.1)

107. Deoxyguanylate kinase (dGMP:ATP), EC 2.7.4.8
   ATP + DGMP <-> ADP + DGDP  (cytosol)
   Genes: WP_002615926.1

108. Nucleoside-diphosphate kinase (ATP:dGDP), EC 2.7.4.6
   ATP + DGDP <-> ADP + DGTP  (cytosol)
   Genes: WP_002613978.1 or WP_002615883.1

109. Nucleoside triphosphate pyrophosphorylase (dgtp), EC 3.6.1.19
   DGTP + H2O -> DGMP + H+ + Diphosphate  (cytosol)
   Genes: WP_013376873.1

110. 5'-nucleotidase (dGMP), EC 3.1.3.89
   DGMP + H2O -> Deoxyguanosine + Phosphate  (cytosol)
   Genes: WP_002612101.1 or WP_002616200.1 or WP_002617224.1 or WP_013374277.1

111. Ribonucleoside-diphosphate reductase (UDP), EC 1.17.4.1
   Reduced thioredoxin + UDP -> DUDP + H2O + Oxidized thioredoxin  (cytosol)
   Genes: WP_002611544.1 or WP_002618737.1 or WP_002620160.1 or (WP_013377000.1 and WP_075298652.1)

112. Ribonucleoside-triphosphate reductase (ATP) (flavodoxin)
   ATP + Flavodoxin (reduced) - obsolete -> DATP + H2O + Flavodoxin (oxidized) - obsolete  (cytosol)

Genes: WP_002617224.1, WP_002612820.1, WP_013376590.1, WP_037582968.1, WP_037583524.1, WP_002613978.1, WP_002614790.1, WP_002611577.1, WP_002616196.1, WP_013374313.1, WP_013376378.1, WP_013377538.1, WP_037584084.1, WP_002619231.1, WP_013375893.1, WP_002617675.1, WP_013375389.1, WP_002612219.1, WP_002611449.1, WP_013376290.1, WP_013376008.1, WP_002615926.1, WP_002614921.1, WP_002615258.1, WP_002615977.1, WP_002617951.1, WP_002618133.1, WP_002619944.1, WP_013375710.1, WP_013376783.1, WP_037583627.1, WP_049805107.1, WP_002615717.1, WP_002616065.1, WP_002614806.1, WP_002617750.1, WP_002612248.1, WP_013376674.1, WP_013377276.1, WP_002611063.1, WP_002617476.1, WP_002613697.1, WP_013377001.1, WP_002612566.1, WP_013378240.1, WP_013378241.1, WP_013375178.1, WP_013375179.1, WP_002615883.1, WP_013376372.1, WP_002612101.1, WP_002616200.1, WP_002618501.1, WP_013374277.1, WP_081465977.1, WP_002616063.1, WP_002615473.1, WP_013376873.1, WP_013375446.1, WP_002612949.1, WP_037583882.1, WP_002616857.1, WP_013377520.1, WP_002611544.1, WP_002618737.1, WP_002620160.1, WP_013377000.1, WP_075298652.1, WP_002610880.1, WP_013377097.1, WP_013373998.1

Subsystem: Nucleotide Salvage Pathway